Metabolism and regulation

Organism: Cyanidioschyzon merolae
Source: Plant Reactome R-CME-2744345; GO: metabolic process (GO:0008152)

Inferred computationally, by protein orthology, from the curated rice pathway; names of forms and residue numbers follow that pathway's proteins.

Sub-pathways:
- Generation of precursor metabolites and energy
- Amino acid metabolism
- Amine and polyamine biosynthesis
- Carbohydrate metabolism
- Cofactor biosyntheses
- Detoxification
- Hormone signaling, transport, and metabolism
- Secondary metabolism
- Fatty acid and lipid metabolism
- Inorganic nutrients metabolism
- Nucleotide metabolism
- Photorespiration

Participating genes (sub-pathways included) (207): CMH144C, CMI106C, CMK141C, CML209C, CMO128C, CMR053C, CMW002C, CYME_CMA007C, CYME_CMA017C, CYME_CMB053C, CYME_CMB062C, CYME_CMB157C, CYME_CMC043C, CYME_CMC098C, CYME_CMC121C, CYME_CMC148C, CYME_CMD011C, CYME_CMD058C, CYME_CMD093C, CYME_CMD104C, CYME_CMD113C, CYME_CMD146C, CYME_CME064C, CYME_CME087C, CYME_CME091C, CYME_CME132C, CYME_CME136C, CYME_CME145C, CYME_CME179C, CYME_CMF043C, CYME_CMF047C, CYME_CMF068C, CYME_CMF072C, CYME_CMF089C, CYME_CMF098C, CYME_CMF117C, CYME_CMF123C, CYME_CMF185C, CYME_CMG019C, CYME_CMG023C, CYME_CMG086C, CYME_CMG148C, CYME_CMG178C, CYME_CMH008C, CYME_CMH095C, CYME_CMH100C, CYME_CMH115C, CYME_CMH132C, CYME_CMH138C, CYME_CMH183C, CYME_CMH271C, CYME_CMI002C, CYME_CMI029C, CYME_CMI049C, CYME_CMI084C, CYME_CMI142C, CYME_CMI158C, CYME_CMI196C, CYME_CMI221C, CYME_CMI233C, CYME_CMI238C, CYME_CMI293C, CYME_CMI299C, CYME_CMJ016C, CYME_CMJ042C, CYME_CMJ051C, CYME_CMJ055C, CYME_CMJ081C, CYME_CMJ152C, CYME_CMJ154C, CYME_CMJ173C, CYME_CMJ191C, CYME_CMJ234C, CYME_CMJ240C, CYME_CMJ250C, CYME_CMJ272C, CYME_CMJ301C, CYME_CMJ305C, CYME_CMJ313C, CYME_CMK011C, CYME_CMK050C, CYME_CMK211C, CYME_CMK217C, CYME_CMK243C, CYME_CMK248C, CYME_CMK269C, CYME_CMK291C, CYME_CML007C, CYME_CML040C, CYME_CML145C, CYME_CML168C, CYME_CML204C, CYME_CML210C, CYME_CML227C, CYME_CML243C, CYME_CML262C, CYME_CML284C, CYME_CML290C, CYME_CML323C, CYME_CMM017C, CYME_CMM145C, CYME_CMM166C, CYME_CMM167C, CYME_CMM189C, CYME_CMM249C, CYME_CMM269C, CYME_CMM299C, CYME_CMN006C, CYME_CMN014C, CYME_CMN048C, CYME_CMN097C, CYME_CMN129C, CYME_CMN155C, CYME_CMN215C, CYME_CMN227C, CYME_CMN228C, CYME_CMN258C, CYME_CMN332C, CYME_CMO012C, CYME_CMO121C, CYME_CMO124C, CYME_CMO142C, CYME_CMO144C, CYME_CMO229C, CYME_CMO245C, CYME_CMO269C, CYME_CMO272C, CYME_CMO284C, CYME_CMO291C, CYME_CMO346C, CYME_CMP031C, CYME_CMP112C, CYME_CMP119C, CYME_CMP234C, CYME_CMP275C, CYME_CMP285C, CYME_CMP318C, CYME_CMQ006C, CYME_CMQ024C, CYME_CMQ042C, CYME_CMQ120C, CYME_CMQ148C, CYME_CMQ154C, CYME_CMQ172C, CYME_CMQ191C, CYME_CMQ210C, CYME_CMQ278C, CYME_CMQ337C, CYME_CMQ359C, CYME_CMQ436C, CYME_CMR036C, CYME_CMR121C, CYME_CMR126C, CYME_CMR158C, CYME_CMR269C, CYME_CMR282C, CYME_CMR339C, CYME_CMR420C, CYME_CMS002C, CYME_CMS020C, CYME_CMS078C, CYME_CMS096C, CYME_CMS122C, CYME_CMS125C, CYME_CMS159C, CYME_CMS272C, CYME_CMS308C, CYME_CMS319C, CYME_CMS339C, CYME_CMS424C, CYME_CMS425C, CYME_CMS429C, CYME_CMS444C, CYME_CMS462C, CYME_CMT003C, CYME_CMT061C, CYME_CMT072C, CYME_CMT074C, CYME_CMT093C, CYME_CMT165C, CYME_CMT209C, CYME_CMT220C, CYME_CMT234C, CYME_CMT285C, CYME_CMT292C, CYME_CMT305C, CYME_CMT313C, CYME_CMT314C, CYME_CMT412C, CYME_CMT435C, CYME_CMT439C, CYME_CMT471C, CYME_CMT488C, CYME_CMT582C, CYME_CMT588C, CYME_CMT631C, CYME_CMT633C, argB, carA, gltB, ilvH, menB, preA, rbcL, trpA, trpG, ycf39
Oryza sativa Japonica Group genes: RBOHE, RBOHF